UMP biosynthesis via salvage pathway in Microvirga guangxiensis

Class: Pyrimidine metabolism. Proteins placed by automatic annotation (unreviewed entries).

Sub-pathway: UMP from uracil
Step 1 of 1: uracil phosphoribosyltransferase (EC 2.4.2.9). Genes: upp (SAMN02927923_04165, A0A1G5LC85)
  UMP + diphosphate = 5-phospho-alpha-D-ribose 1-diphosphate + uracil [RHEA:13017]
